Lipoate biosynthesis in Aequorivita sublithincola DSM 14238

Genome GCF_000265385.1 (Bacteroidota); 3 of 3 orthologous groups present.

- LipA, Lipoate synthase (COG0320; EC 2.8.1.8): AEQSU_RS02230 (WP_014781227.1, 291 aa)
- LipB, Lipoate-protein ligase B (COG0321; EC 2.3.1.181): AEQSU_RS03375 (WP_014781458.1, 239 aa)
- LplA, Lipoate-protein ligase A (COG0095; EC 6.3.1.20): AEQSU_RS14330 (WP_014783590.1, 334 aa)
